# Bmp4
Organism: Mus musculus (translated from human by orthology)
Evidence: text mining, prediction, high-throughput screens or automatic expansion of pathway diagrams; not curated as such by hand
Identifier: P21275
Protein name: Bone morphogenetic protein 4

Text-mined or predicted regulation:
- Hoxd13 (Homeobox protein Hox-D13) induces transcription of Bmp4 [ExTRI, GEREDB; PMID 12771139, 18407260]
- Id1 (DNA-binding protein inhibitor ID-1) induces transcription of Bmp4 [ExTRI; PMID 20970407, 21996749]
- Jun (Transcription factor Jun) induces transcription of Bmp4 [ExTRI, GEREDB; PMID 11044605, 21898398]
- Sp1 induces transcription of Bmp4 [ExTRI; PMID 17350185, 21411747]
- Tbx2 (T-box transcription factor TBX2) induces transcription of Bmp4 [ExTRI; PMID 17173667, 23720046]
- Tbx3 (T-box transcription factor TBX3) represses transcription of Bmp4 [ExTRI; PMID 17173667, 22387209]
- Tbx5 (T-box transcription factor TBX5) induces transcription of Bmp4 [ExTRI, GEREDB; PMID 17173667, 20858598]
- Ar (Androgen receptor) induces transcription of Bmp4 [ExTRI; PMID 24794868]
- Barx1 (Homeobox protein BarH-like 1) induces transcription of Bmp4 [ExTRI; PMID 18407260]
- Dlx3 (Homeobox protein DLX-3) induces transcription of Bmp4 [GEREDB; PMID 15581883]
- Dlx4 (Homeobox protein DLX-4) induces transcription of Bmp4 [GEREDB; PMID 15581883]
- Dlx5 (Homeobox protein DLX-5) induces transcription of Bmp4 [ExTRI; PMID 17068183]
- Esr1 (Estrogen receptor) regulates transcription of Bmp4 [HTRIdb, PAZAR, DoRothEA confidence D; PMID 18414489]
- Evx2 (Homeobox even-skipped homolog protein 2) induces transcription of Bmp4 [ExTRI; PMID 10942599]
- Fos (Protein c-Fos) induces transcription of Bmp4 [GEREDB; PMID 11044605]
- Foxq1 (Forkhead box protein Q1) induces transcription of Bmp4 [ExTRI; PMID 15688035]
- Gata6 (Transcription factor GATA-6) induces transcription of Bmp4 [ExTRI; PMID 17068183]
- Gbx2 (Homeobox protein GBX-2) induces transcription of Bmp4 [ExTRI; PMID 10942599]
- Gsc (Homeobox protein goosecoid) induces transcription of Bmp4 [ExTRI; PMID 10938274]
- Hand2 (Heart- and neural crest derivatives-expressed protein 2) induces transcription of Bmp4 [ExTRI; PMID 18407260]
- Hif1a (Hypoxia-inducible factor 1-alpha) induces transcription of Bmp4 [ExTRI, GEREDB; PMID 19431154]
- Hlx (H2.0-like homeobox protein) induces transcription of Bmp4 [ExTRI; PMID 17068183]
- Hoxa13 (Homeobox protein Hox-A13) induces transcription of Bmp4 [ExTRI, GEREDB; PMID 12771139]
- Hoxa2 (Homeobox protein Hox-A2) represses transcription of Bmp4 [GEREDB; PMID 19653318]
- Id2 (DNA-binding protein inhibitor ID-2) induces transcription of Bmp4 [ExTRI; PMID 17068183]
- Id3 (DNA-binding protein inhibitor ID-3) induces transcription of Bmp4 [ExTRI; PMID 10391928]
- Kat5 (Histone acetyltransferase KAT5) induces transcription of Bmp4 [ExTRI; PMID 12944425]
- Kdm5a (Lysine-specific demethylase 5A) induces transcription of Bmp4 [ExTRI; PMID 10942599]
- Lhx8 induces transcription of Bmp4 [GEREDB; PMID 12703558]
- Mef2c induces transcription of Bmp4 [ExTRI; PMID 22750409]
- Nfil3 (Nuclear factor interleukin-3-regulated protein) induces transcription of Bmp4 [ExTRI; PMID 24794868]
- Nkx3-2 (Homeobox protein Nkx-3.2) induces transcription of Bmp4 [GEREDB; PMID 11180960]
- Nr2f1 induces transcription of Bmp4 [ExTRI, GEREDB; PMID 7499338]
- Pax3 induces transcription of Bmp4 [ExTRI; PMID 15688035]
- Scx (Basic helix-loop-helix transcription factor scleraxis) induces transcription of Bmp4 [ExTRI; PMID 20059955]
- Shox2 (Short stature homeobox protein 2) induces transcription of Bmp4 [ExTRI; PMID 20858598]
- Six1 (Homeobox protein SIX1) induces transcription of Bmp4 [GEREDB; PMID 12874121]
- Six3 (Homeobox protein SIX3) induces transcription of Bmp4 [ExTRI; PMID 15843413]
- Smad4 (SMAD family member 4) induces transcription of Bmp4 [GEREDB; PMID 20730570]
- Smad5 (SMAD family member 5) induces transcription of Bmp4 [ExTRI; PMID 12064918]
- Smad7 (SMAD family member 7) induces transcription of Bmp4 [ExTRI; PMID 23633623]
- Tbx1 induces transcription of Bmp4 [ExTRI; PMID 20501333]
- Tgfb1i1 (Transforming growth factor beta-1-induced transcript 1 protein) induces transcription of Bmp4 [ExTRI; PMID 21996749]
- Tp53 (Cellular tumor antigen p53) induces transcription of Bmp4 [GEREDB, JASPAR, PAZAR, DoRothEA confidence C; PMID 15994055]
- Tshz3 induces transcription of Bmp4 [ExTRI; PMID 18776146]
- Vax2 (Ventral anterior homeobox 2) induces transcription of Bmp4 [ExTRI; PMID 17173667]
- Zfp42 induces transcription of Bmp4 [ExTRI; PMID 17068183]
- Transcription factors without a cited paper, each regulates transcription of Bmp4: Arid2, Hbp1, Mbd3 [ReMap, DoRothEA confidence D]; Cebpa, Ctcf, E2f4, Egr1, Foxa1, Gata3, Hnf4a, Prdm14, Tal1, Tfap2c [PAZAR, DoRothEA confidence D]; Ctbp2, Max [ENCODE-proximal]; Gli1, Gli3 [ARACNe-GTEx, KEGG, DoRothEA confidence D]